Organism: Piedraia hortae CBS 480.64. Proteins placed by automatic annotation (unreviewed entries).

Member: acyl-CoA oxidase (EC 1.3.3.6). Genes: K470DRAFT_50299 (A0A6A7C9D2)
  a 2,3-saturated acyl-CoA + O2 = a (2E)-enoyl-CoA + H2O2 [RHEA:38959]

Pathway: peroxisomal fatty acid beta-oxidation (lipid metabolism) in Piedraia hortae CBS 480.64.
